Ectoine biosynthesis in Promicromonospora citrea

Class: Amine and polyamine biosynthesis. Proteins placed by automatic annotation (unreviewed entries).

Sub-pathway: L-ectoine from L-aspartate 4-semialdehyde
Step 1 of 3: diaminobutyrate--2-oxoglutarate transaminase (EC 2.6.1.76). Genes: ectB (GCM10010102_24810, A0A8H9GHW7)
  L-2,4-diaminobutanoate + 2-oxoglutarate = L-aspartate 4-semialdehyde + L-glutamate [RHEA:11160]
Step 2 of 3: diaminobutyrate acetyltransferase (EC 2.3.1.178). Genes: ectA (GCM10010102_24800, A0A8H9GI10)
  L-2,4-diaminobutanoate + acetyl-CoA = (2S)-4-acetamido-2-aminobutanoate + CoA + H(+) [RHEA:16901]
Step 3 of 3: ectoine synthase (EC 4.2.1.108). Genes: ectC (GCM10010102_24820, A0A8H9GIX1)
  (2S)-4-acetamido-2-aminobutanoate = L-ectoine + H2O [RHEA:17281]
